A KEGG organism pathway
Organism: Streptomyces akebiae (Prokaryotes > Bacteria > Actinomycetota > Streptomyces)
The steps and any description are KEGG's general ones. This genome's genes are matched to them by orthology.

Reaction sequence 1:
1) L-Glutamate => L-Glutamyl-tRNA(Glu). tRNA(Glu) + L-Glutamate + ATP <=> L-Glutamyl-tRNA(Glu) + Diphosphate + AMP (R05578, EC 6.1.1.17). Catalysed by glutamyl-tRNA synthetase: gltX (K1J60_12990).
2) L-Glutamyl-tRNA(Glu) => (S)-4-Amino-5-oxopentanoate. L-Glutamyl-tRNA(Glu) + NADPH + H+ <=> (S)-4-Amino-5-oxopentanoate + tRNA(Glu) + NADP+ (R04109, EC 1.2.1.70). Catalysed by glutamyl-tRNA reductase: K1J60_18395.
3) (S)-4-Amino-5-oxopentanoate => 5-Aminolevulinate. 5-Aminolevulinate <=> (S)-4-Amino-5-oxopentanoate (R02272, EC 5.4.3.8). Catalysed by glutamate-1-semialdehyde 2,1-aminomutase: hemL (K1J60_18160).
4) 5-Aminolevulinate => Porphobilinogen. 2 5-Aminolevulinate <=> Porphobilinogen + 2 H2O (R00036, EC 4.2.1.24). Catalysed by porphobilinogen synthase: hemB (K1J60_18350).
5) Porphobilinogen => Hydroxymethylbilane. 4 Porphobilinogen + H2O <=> Hydroxymethylbilane + 4 Ammonia (R00084, EC 2.5.1.61). Catalysed by hydroxymethylbilane synthase: hemC (K1J60_01800), hemC (K1J60_18390).
6) Hydroxymethylbilane => Uroporphyrinogen III. Hydroxymethylbilane <=> Uroporphyrinogen III + H2O (R03165, EC 4.2.1.75). Catalysed by uroporphyrinogen-III synthase: K1J60_27130; uroporphyrinogen III methyltransferase / synthase: K1J60_18385.
7) Uroporphyrinogen III => Coproporphyrinogen III. Uroporphyrinogen III <=> Coproporphyrinogen III + 4 CO2 (R03197, EC 4.1.1.37). Catalysed by uroporphyrinogen decarboxylase: hemE (K1J60_10775).
8) Coproporphyrinogen III => Protoporphyrinogen IX. Coproporphyrinogen III + 2 S-Adenosyl-L-methionine <=> Protoporphyrinogen IX + 2 CO2 + 2 L-Methionine + 2 5'-Deoxyadenosine (R06895, EC 1.3.98.3). Catalysed by oxygen-independent coproporphyrinogen III oxidase: K1J60_01945.
9) Protoporphyrinogen IX => Protoporphyrin. Protoporphyrinogen IX + 3 Oxygen <=> Protoporphyrin + 3 Hydrogen peroxide (R03222, EC 1.3.3.4). Catalysed by protoporphyrinogen/coproporphyrinogen III oxidase: hemG (K1J60_10750). Alternatively: Protoporphyrinogen IX + 3 Quinone <=> Protoporphyrin + 3 Hydroquinone (R09489, EC 1.3.5.3). Catalysed by menaquinone-dependent protoporphyrinogen oxidase: K1J60_00880.
10) Protoporphyrin => Heme. Protoporphyrin + Fe2+ <=> Heme + 2 H+ (R00310, EC 4.98.1.1). Catalysed by protoporphyrin/coproporphyrin ferrochelatase: K1J60_11570.

Reaction sequence 2:
1) Cob(II)yrinate a,c diamide => Adenosyl cobyrinate a,c diamide. 2 ATP + 2 Cob(II)yrinate a,c diamide + [Reduced NADPH---hemoprotein reductase] <=> 2 Triphosphate + 2 Adenosyl cobyrinate a,c diamide + [Oxidized NADPH---hemoprotein reductase] (R12184, EC 2.5.1.17). Catalysed by cob(I)alamin adenosyltransferase: K1J60_13990; cob(I)alamin adenosyltransferase: cobO (K1J60_34815).
2) Adenosyl cobyrinate a,c diamide => Adenosyl cobyrinate hexaamide. Adenosyl cobyrinate a,c diamide + 4 L-Glutamine + 4 ATP + 4 H2O <=> Adenosyl cobyrinate hexaamide + 4 L-Glutamate + 4 Orthophosphate + 4 ADP (R05225, EC 6.3.5.10). Catalysed by adenosylcobyric acid synthase: K1J60_34825.
3) Adenosyl cobyrinate hexaamide => Adenosyl cobinamide. ATP + Adenosyl cobyrinate hexaamide + (R)-1-Aminopropan-2-ol <=> ADP + Orthophosphate + Adenosyl cobinamide (R07302, EC 6.3.1.10). Catalysed by adenosylcobinamide-phosphate synthase: K1J60_34830.
4) Adenosyl cobinamide => Adenosyl cobinamide phosphate. Adenosyl cobinamide + ATP <=> Adenosyl cobinamide phosphate + ADP (R05221, EC 2.7.1.156). Catalysed by adenosylcobinamide kinase / adenosylcobinamide-phosphate guanylyltransferase: K1J60_32815. Alternatively: Adenosyl cobinamide + GTP <=> Adenosyl cobinamide phosphate + GDP (R06558, EC 2.7.1.156). Catalysed by adenosylcobinamide kinase / adenosylcobinamide-phosphate guanylyltransferase: K1J60_32815.
  Alternative to steps 3-4: Adenosyl cobyrinate hexaamide => Adenosyl cobinamide phosphate. Adenosyl cobyrinate hexaamide + D-1-Aminopropan-2-ol O-phosphate + ATP <=> Adenosyl cobinamide phosphate + ADP + Orthophosphate (R06529, EC 6.3.1.10). Catalysed by adenosylcobinamide-phosphate synthase: K1J60_34830.
5) Adenosyl cobinamide phosphate => Adenosine-GDP-cobinamide. Adenosyl cobinamide phosphate + GTP <=> Adenosine-GDP-cobinamide + Diphosphate (R05222, EC 2.7.7.62). Catalysed by adenosylcobinamide kinase / adenosylcobinamide-phosphate guanylyltransferase: K1J60_32815.
6) New starting compound: Dimethylbenzimidazole => N1-(5-Phospho-alpha-D-ribosyl)-5,6-dimethylbenzimidazole. Nicotinate D-ribonucleotide + Dimethylbenzimidazole <=> Nicotinate + N1-(5-Phospho-alpha-D-ribosyl)-5,6-dimethylbenzimidazole + H+ (R04148, EC 2.4.2.21). Catalysed by nicotinate-nucleotide--dimethylbenzimidazole phosphoribosyltransferase: cobT (K1J60_36600).
7) N1-(5-Phospho-alpha-D-ribosyl)-5,6-dimethylbenzimidazole => alpha-Ribazole. N1-(5-Phospho-alpha-D-ribosyl)-5,6-dimethylbenzimidazole + H2O <=> alpha-Ribazole + Orthophosphate (R04594, EC 3.1.3.73). Catalysed by ribonuclease H / adenosylcobalamin/alpha-ribazole phosphatase: K1J60_31960.
8) Adenosine-GDP-cobinamide + alpha-Ribazole => Cobamide coenzyme. Cobamide coenzyme + GMP <=> Adenosine-GDP-cobinamide + alpha-Ribazole (R05223, EC 2.7.8.26). Catalysed by adenosylcobinamide-GDP ribazoletransferase: K1J60_32790.

Reaction sequence 3:
1) L-Glutamyl-tRNA(Glu) => (S)-4-Amino-5-oxopentanoate. Reaction R04109 (K1J60_18395), as in step 2 of reaction sequence 1.
2) (S)-4-Amino-5-oxopentanoate => 5-Aminolevulinate. Reaction R02272 (hemL), as in step 3 of reaction sequence 1.
3) 5-Aminolevulinate => Porphobilinogen. Reaction R00036 (hemB), as in step 4 of reaction sequence 1.
4) Porphobilinogen => Hydroxymethylbilane. Reaction R00084 (hemC), as in step 5 of reaction sequence 1.
5) Hydroxymethylbilane => Uroporphyrinogen III. Reaction R03165 (K1J60_27130, K1J60_18385), as in step 6 of reaction sequence 1.
6) Uroporphyrinogen III => Coproporphyrinogen III. Reaction R03197 (hemE), as in step 7 of reaction sequence 1.
7) Coproporphyrinogen III => Coproporphyrin III. Coproporphyrinogen III + 3 Oxygen <=> Coproporphyrin III + 3 Hydrogen peroxide (R04178, EC 1.3.3.15). Catalysed by protoporphyrinogen/coproporphyrinogen III oxidase: hemG.
8) Coproporphyrin III => Fe-coproporphyrin III. Fe-coproporphyrin III + 2 H+ <=> Coproporphyrin III + Fe2+ (R11329, EC 4.99.1.9). Catalysed by protoporphyrin/coproporphyrin ferrochelatase: K1J60_11570.
9) Fe-coproporphyrin III => Heme. Fe-coproporphyrin III + 2 Hydrogen peroxide <=> Heme + 2 CO2 + 4 H2O (R11522, EC 1.3.98.5). Catalysed by hydrogen peroxide-dependent heme synthase: K1J60_10745.

Reaction sequence 4:
1) L-Glutamyl-tRNA(Glu) => (S)-4-Amino-5-oxopentanoate. Reaction R04109 (K1J60_18395), as in step 2 of reaction sequence 1.
2) (S)-4-Amino-5-oxopentanoate => 5-Aminolevulinate. Reaction R02272 (hemL), as in step 3 of reaction sequence 1.
3) 5-Aminolevulinate => Porphobilinogen. Reaction R00036 (hemB), as in step 4 of reaction sequence 1.
4) Porphobilinogen => Hydroxymethylbilane. Reaction R00084 (hemC), as in step 5 of reaction sequence 1.
5) Hydroxymethylbilane => Uroporphyrinogen III. Reaction R03165 (K1J60_27130, K1J60_18385), as in step 6 of reaction sequence 1.
6) Uroporphyrinogen III => Precorrin 2. 2 S-Adenosyl-L-methionine + Uroporphyrinogen III <=> 2 S-Adenosyl-L-homocysteine + Precorrin 2 (R03194, EC 2.1.1.107). Catalysed by uroporphyrin-III C-methyltransferase / precorrin-2 dehydrogenase / sirohydrochlorin ferrochelatase: cobA (K1J60_36605); uroporphyrinogen III methyltransferase / synthase: K1J60_18385.
7) Precorrin 2 => Sirohydrochlorin. Precorrin 2 + NAD+ <=> Sirohydrochlorin + NADH + H+ (R03947, EC 1.3.1.76). Catalysed by uroporphyrin-III C-methyltransferase / precorrin-2 dehydrogenase / sirohydrochlorin ferrochelatase: cobA.
8) Sirohydrochlorin => Siroheme. Siroheme + 2 H+ <=> Fe2+ + Sirohydrochlorin (R02864, EC 4.99.1.4). Catalysed by uroporphyrin-III C-methyltransferase / precorrin-2 dehydrogenase / sirohydrochlorin ferrochelatase: cobA.

Reaction sequence 5 (genes listed for only part of it):
1) Uroporphyrinogen III => Precorrin 2. Reaction R03194 (cobA, K1J60_18385), as in step 6 of reaction sequence 4.
2) Precorrin 2 => Sirohydrochlorin. Reaction R03947 (cobA), as in step 7 of reaction sequence 4.
3) Sirohydrochlorin => Cobalt-sirohydrochlorin. Sirohydrochlorin + Cobalt ion <=> Cobalt-sirohydrochlorin + 2 H+ (R05807, EC 4.99.1.3). Catalysed by sirohydrochlorin cobaltochelatase: K1J60_34795.
4) Cobalt-sirohydrochlorin => Cobalt-factor III. Cobalt-sirohydrochlorin + S-Adenosyl-L-methionine <=> Cobalt-factor III + S-Adenosyl-L-homocysteine (R05808, EC 2.1.1.151). Catalysed by precorrin-2 C20-methyltransferase / precorrin-3B C17-methyltransferase: K1J60_03005.
5) Cobalt-factor III => Cobalt-precorrin 4. Reaction R11580. No gene is listed for this step.
6) Cobalt-precorrin 4 => Cobalt-precorrin 5A. Cobalt-precorrin 4 + S-Adenosyl-L-methionine <=> Cobalt-precorrin 5A + S-Adenosyl-L-homocysteine (R05810, EC 2.1.1.271). Catalysed by precorrin-4/cobalt-precorrin-4 C11-methyltransferase: cobM (K1J60_03020).
7) Cobalt-precorrin 5A => Cobalt-precorrin 5B. Reaction R07772. No gene is listed for this step.
8) Cobalt-precorrin 5B => Cobalt-precorrin 6. Cobalt-precorrin 5B + S-Adenosyl-L-methionine <=> Cobalt-precorrin 6 + S-Adenosyl-L-homocysteine (R07773, EC 2.1.1.195). Catalysed by cobalt-precorrin-5B (C1)-methyltransferase: K1J60_03015.
9) Cobalt-precorrin 6 => Cobalt-dihydro-precorrin 6. Cobalt-precorrin 6 + NADH + H+ <=> Cobalt-dihydro-precorrin 6 + NAD+ (R05812, EC 1.3.1.106). Catalysed by precorrin-6A/cobalt-precorrin-6A reductase: K1J60_03010.
10) Cobalt-dihydro-precorrin 6 => Cobalt-precorrin 7. Cobalt-dihydro-precorrin 6 + S-Adenosyl-L-methionine <=> Cobalt-precorrin 7 + S-Adenosyl-L-homocysteine + CO2 (R07774, EC 2.1.1.196). Catalysed by precorrin-6B C5,15-methyltransferase / cobalt-precorrin-6B C5,C15-methyltransferase: cbiE (K1J60_03025), cbiE (K1J60_36595).
11) Cobalt-precorrin 7 => Cobalt-precorrin 8. Cobalt-precorrin 7 + S-Adenosyl-L-methionine <=> Cobalt-precorrin 8 + S-Adenosyl-L-homocysteine (R07775, EC 2.1.1.289). Catalysed by precorrin-6B C5,15-methyltransferase / cobalt-precorrin-6B C5,C15-methyltransferase: cbiE.
12) Cobalt-precorrin 8 <=> Cobyrinate (R05814, EC 5.4.99.60). Catalysed by precorrin-8X/cobalt-precorrin-8 methylmutase: K1J60_03000.
13) Cobyrinate => Cob(II)yrinate a,c diamide. Cobyrinate + 2 L-Glutamine + 2 ATP + 2 H2O <=> Cob(II)yrinate a,c diamide + 2 L-Glutamate + 2 ADP + 2 Orthophosphate (R05815, EC 6.3.5.11). Catalysed by cobyrinic acid a,c-diamide synthase: K1J60_34810.

Reaction sequence 6 (genes listed for only part of it):
1) Uroporphyrinogen III => Precorrin 2. Reaction R03194 (cobA, K1J60_18385), as in step 6 of reaction sequence 4.
2) Precorrin 2 => Precorrin 3A. S-Adenosyl-L-methionine + Precorrin 2 <=> S-Adenosyl-L-homocysteine + Precorrin 3A + H+ (R03948, EC 2.1.1.130). Catalysed by precorrin-2 C20-methyltransferase / precorrin-3B C17-methyltransferase: K1J60_03005.
3) Precorrin 3A => Precorrin 3B. Precorrin 3A + Oxygen + NADH + H+ <=> Precorrin 3B + NAD+ + H2O (R05217, EC 1.14.13.83). Catalysed by precorrin-3B synthase: cobG (K1J60_02995).
4) Precorrin 3B => Precorrin 4. S-Adenosyl-L-methionine + Precorrin 3B <=> S-Adenosyl-L-homocysteine + Precorrin 4 (R05180, EC 2.1.1.131). Catalysed by precorrin-2 C20-methyltransferase / precorrin-3B C17-methyltransferase: K1J60_03005.
5) Precorrin 4 => Precorrin 5. S-Adenosyl-L-methionine + Precorrin 4 <=> S-Adenosyl-L-homocysteine + Precorrin 5 (R05181, EC 2.1.1.133). Catalysed by precorrin-4/cobalt-precorrin-4 C11-methyltransferase: cobM.
6) Precorrin 5 => Precorrin 6X. Reaction R05219. No gene is listed for this step.
7) Precorrin 6X => Precorrin 6Y. Precorrin 6Y + NADP+ <=> Precorrin 6X + NADPH + H+ (R05150, EC 1.3.1.54). Catalysed by precorrin-6A/cobalt-precorrin-6A reductase: K1J60_03010.
8) Precorrin 6Y => Precorrin 8X. 2 S-Adenosyl-L-methionine + Precorrin 6Y <=> 2 S-Adenosyl-L-homocysteine + Precorrin 8X + CO2 (R05149, EC 2.1.1.132). Catalysed by precorrin-6B C5,15-methyltransferase / cobalt-precorrin-6B C5,C15-methyltransferase: cbiE.
9) Precorrin 8X <=> Hydrogenobyrinate (R05177, EC 5.4.99.61). Catalysed by precorrin-8X/cobalt-precorrin-8 methylmutase: K1J60_03000.
10) Hydrogenobyrinate => Hydrogenobyrinate a,c diamide. Hydrogenobyrinate + 2 L-Glutamine + 2 ATP + 2 H2O <=> Hydrogenobyrinate a,c diamide + 2 Orthophosphate + 2 L-Glutamate + 2 ADP (R05224, EC 6.3.5.9). Catalysed by cobyrinic acid a,c-diamide synthase: K1J60_34810.
11) Hydrogenobyrinate a,c diamide => Cob(II)yrinate a,c diamide. Hydrogenobyrinate a,c diamide + Cobalt ion + ATP + H2O <=> Cob(II)yrinate a,c diamide + Orthophosphate + ADP + H+ (R05227, EC 6.6.1.2). Catalysed by cobaltochelatase CobN: cobN (K1J60_02990).

Further reactions:
  Cob(I)yrinate a,c diamide => Adenosyl cobyrinate a,c diamide. Cob(I)yrinate a,c diamide + ATP <=> Adenosyl cobyrinate a,c diamide + Triphosphate (R05220, EC 2.5.1.17). Catalysed by cob(I)alamin adenosyltransferase: K1J60_13990; cob(I)alamin adenosyltransferase: cobO.
  Uroporphyrinogen I => Coproporphyrinogen I. Uroporphyrinogen I <=> Coproporphyrinogen I + 4 CO2 (R04972, EC 4.1.1.37). Catalysed by uroporphyrinogen decarboxylase: hemE.
  Protoporphyrin => Magnesium protoporphyrin. ATP + Protoporphyrin + Magnesium cation + H2O <=> ADP + Orthophosphate + Magnesium protoporphyrin + 2 H+ (R03877, EC 6.6.1.1). Catalysed by magnesium chelatase subunit D: K1J60_34820.
  Fe2+ => Fe3+. Oxygen + 4 Fe2+ + 4 H+ <=> 4 Fe3+ + 2 H2O (R00078, EC 1.16.3.1). Catalysed by bacterioferritin: bfr (K1J60_33100).
  Bilirubin beta-diglucuronide => D-Urobilinogen. Bilirubin beta-diglucuronide + 2 H2O + 3 Reduced acceptor <=> D-Urobilinogen + 2 D-Glucuronate + 3 Acceptor (R04979, EC 3.2.1.31). Catalysed by beta-glucuronidase: K1J60_04380.
  Biliverdin => Bilirubin. Bilirubin + Oxidised coenzyme F420-(gamma-Glu)n <=> Biliverdin + Reduced coenzyme F420-(gamma-Glu)n (R12481, EC 1.3.98.-). Catalysed by F420H(2)-dependent biliverdin reductase: K1J60_08110, K1J60_19805.
  Heme => Heme O. Heme + H2O + trans,trans-Farnesyl diphosphate <=> Heme O + Diphosphate (R07411, EC 2.5.1.141). Catalysed by heme o synthase: K1J60_34270.
  Heme O => Heme A. Heme O + H2O + 2 Acceptor <=> Heme A + 2 Reduced acceptor (R07412, EC 1.17.99.9). Catalysed by heme a synthase: K1J60_34290.
  Heme => Biliverdin + Fe2+. Heme + 6 Reduced ferredoxin + 3 Oxygen + 6 H+ <=> Biliverdin + Fe2+ + CO + 6 Oxidized ferredoxin + 3 H2O (R11579, EC 1.14.15.20). Catalysed by heme oxygenase (biliverdin-producing, ferredoxin): K1J60_32365.
  Cob(I)alamin => Cobamide coenzyme. ATP + Cob(I)alamin <=> Triphosphate + Cobamide coenzyme (R01492, EC 2.5.1.17). Catalysed by cob(I)alamin adenosyltransferase: K1J60_13990; cob(I)alamin adenosyltransferase: cobO.
  Cobinamide => Adenosyl cobinamide. ATP + Cobinamide <=> Triphosphate + Adenosyl cobinamide (R07268, EC 2.5.1.17). Catalysed by cob(I)alamin adenosyltransferase: K1J60_13990; cob(I)alamin adenosyltransferase: cobO.

Other genes on the map:
  [EC:6.6.1.1]

Name of this pathway: Porphyrin metabolism - Streptomyces akebiae
KEGG pathway sakb00860
Class: Metabolism > Metabolism of cofactors and vitamins

Porphyrins are a group of chemical compounds with the backbone ring structure consisting of four linked pyrrole units. Metal complexes of porphyrins, as well as those of corrinoids with the one-carbon shorter ring structure, play important biological roles. They include iron-containing heme, magnesium-containing chlorophyll, nickel-containing coenzyme F430 and cobalt-containing cobamide (such as vitamin B12 coenzyme) as shown in this map.

Modules complete in this genome:
  Heme biosynthesis, plants and bacteria, glutamate => heme (M00121)
  Cobalamin biosynthesis, cobyrinate a,c-diamide => cobalamin (M00122)
  Siroheme biosynthesis, glutamyl-tRNA => siroheme (M00846)
  Heme biosynthesis, bacteria, glutamyl-tRNA => coproporphyrin III => heme (M00926)
